Photosynthesis > photophosphorylation > chlororespiration > NADH dehydrogenase-like (NDH) complex > subcomplex A > component NdhL
Zostera marina, MapMan bin assignment (PLAZA 5.0)

Identifier: 1.1.8.1.2.5
Parent bin: Photosynthesis > photophosphorylation > chlororespiration > NADH dehydrogenase-like (NDH) complex > subcomplex A

Genes assigned to this bin (1):
- Zosma03g35390
